GDP-alpha-D-mannose biosynthesis in Colocasia esculenta

Class: Nucleotide-sugar biosynthesis. Proteins placed by automatic annotation (unreviewed entries).

Sub-pathway: alpha-D-mannose 1-phosphate from D-fructose 6-phosphate
Step 1 of 2: mannose-6-phosphate isomerase (EC 5.3.1.8). Genes: Taro_031748 (A0A843VJL6)
  D-mannose 6-phosphate = D-fructose 6-phosphate [RHEA:12356]
Step 2 of 2: phosphomannomutase (EC 5.4.2.8). Genes: Taro_041364 (A0A843WE70)
  alpha-D-mannose 1-phosphate = D-mannose 6-phosphate [RHEA:11140]

Not placed at a step:
Other members. Genes: Taro_019301 (A0A843UTE9), Taro_027981 (A0A843VG05), Taro_028942 (A0A843VYS1)
